Organism: Marchantia polymorpha
Source: MapMan bin assignment (MapMan store resource 538)

Genes assigned to this bin (1):
- mapoly0057s0109

MapMan bin: Protein biosynthesis > organelle machinery > mitochondrial ribosome biogenesis > large ribosomal subunit proteome > component uL11m
Identifier: 17.6.1.2.9
Parent bin: Protein biosynthesis > organelle machinery > mitochondrial ribosome biogenesis > large ribosomal subunit proteome
